Organism: Marchantia polymorpha
Source: MapMan bin assignment (PLAZA 5.0)

Phase (6):
Mapoly0048s0006, Mapoly0009s0122, Mapoly0052s0085, Mapoly0009s0152, Mapoly0067s0088, Mapoly0056s0142

Phase (7):
Mapoly0092s0073, Mapoly0092s0072, Mapoly0213s0005, Mapoly0209s0004, Mapoly0013s0012, Mapoly0092s0071, Mapoly0189s0003

MapMan bin: Carbohydrate metabolism > oxidative pentose phosphate pathway
Identifier: 3.9
Parent bin: Carbohydrate metabolism
Child terms with annotated genes: Carbohydrate metabolism > oxidative pentose phosphate pathway > oxidative phase (6); Carbohydrate metabolism > oxidative pentose phosphate pathway > non-oxidative phase (7)
